A KEGG organism pathway
Organism: Orrella marina (Prokaryotes > Bacteria > Betaproteobacteria > Orrella)
Derived from the reference map by orthology, which does not show that the pathway is active here.

[Reactions]
- 3-Oxopropanoate => Acetyl-CoA. 3-Oxopropanoate + CoA + NAD+ <=> Acetyl-CoA + CO2 + NADH + H+ (R00705, EC 1.2.1.18, 1.2.1.27). Catalysed by malonate-semialdehyde dehydrogenase (acetylating) / methylmalonate-semialdehyde dehydrogenase: mmsA (DBV39_18775).
- 3-Oxopropanoate => Acetyl-CoA. 3-Oxopropanoate + CoA + NADP+ <=> Acetyl-CoA + CO2 + NADPH + H+ (R00706, EC 1.2.1.18). Catalysed by malonate-semialdehyde dehydrogenase (acetylating) / methylmalonate-semialdehyde dehydrogenase: mmsA.
- 3-Oxopropanoate <=> beta-Alanine. L-Alanine + 3-Oxopropanoate <=> Pyruvate + beta-Alanine (R00907, EC 2.6.1.18). Catalysed by beta-alanine--pyruvate transaminase: DBV39_18600.
- beta-Alanine => Pantothenate. ATP + (R)-Pantoate + beta-Alanine <=> AMP + Diphosphate + Pantothenate (R02473, EC 6.3.2.1). Catalysed by pantoate--beta-alanine ligase: DBV39_16930.
- L-Aspartate => beta-Alanine. L-Aspartate <=> beta-Alanine + CO2 (R00489, EC 4.1.1.15). Catalysed by glutamate decarboxylase: DBV39_04780.
- Malonyl-CoA => Acetyl-CoA. Malonyl-CoA <=> Acetyl-CoA + CO2 (R00233, EC 4.1.1.9). Catalysed by malonyl-CoA decarboxylase: DBV39_15680.
- 5,6-Dihydrouracil <=> 3-Ureidopropionate. 5,6-Dihydrouracil + H2O <=> 3-Ureidopropionate (R02269, EC 3.5.2.2). Catalysed by dihydropyrimidinase: hydA (DBV39_06380).
- 3-Ureidopropionate <=> beta-Alanine. 3-Ureidopropionate + H2O <=> beta-Alanine + CO2 + Ammonia (R00905, EC 3.5.1.6). Catalysed by beta-ureidopropionase / N-carbamoyl-L-amino-acid hydrolase: DBV39_04690, DBV39_13975, DBV39_18380, DBV39_11500.
- 3-Aminopropanal => beta-Alanine. 3-Aminopropanal + NAD+ + H2O <=> beta-Alanine + NADH + H+ (R00904, EC 1.2.1.3). Catalysed by aldehyde dehydrogenase (NAD+): DBV39_03005.
- Spermidine => 1,3-Diaminopropane + 4-Aminobutyraldehyde. Spermidine + Oxygen + H2O <=> 1,3-Diaminopropane + 4-Aminobutyraldehyde + Hydrogen peroxide (R01914, EC 1.5.99.6). Catalysed by spermidine dehydrogenase: DBV39_16695.
- 4-Aminobutyraldehyde => 4-Aminobutanoate. 4-Aminobutyraldehyde + NAD+ + H2O <=> 4-Aminobutanoate + NADH + H+ (R02549, EC 1.2.1.3). Catalysed by aldehyde dehydrogenase (NAD+): DBV39_03005.

The pathway described above: beta-Alanine metabolism - Orrella marina
KEGG pathway boz00410
Class: Metabolism > Metabolism of other amino acids
